MapMan bin: Protein biosynthesis > aminoacyl-tRNA synthetase activities > methionine-tRNA ligase
Species: Aquilegia oxysepala
Database: MapMan bin assignment (PLAZA 5.0)
Identifier: 17.2.14
Parent bin: Protein biosynthesis > aminoacyl-tRNA synthetase activities

Genes assigned to this bin (4):
Aqoxy2G00714 Aqoxy4G02977 Aqoxy5G01118 Aqoxy5G03290
